Fructose and mannose metabolism - Oppia nitens
KEGG pathway ont00051
Organism: Oppia nitens (Eukaryotes > Animals > other Arthropods > Chelicerates)
Genes are placed on KEGG's reference pathway by orthology. The organism may not use every step.
Only part of this genome's gene assignments is listed here.
Class: Metabolism > Carbohydrate metabolism

## Reactions
D-Glyceraldehyde 3-phosphate <=> Glycerone phosphate (R01015, EC 5.3.1.1). Catalysed by triosephosphate isomerase (TIM): Tpi (128962554).
